UMP biosynthesis via salvage pathway in Porphyromonas catoniae ATCC 51270

Class: Pyrimidine metabolism. Proteins placed by automatic annotation (unreviewed entries).

Sub-pathway: UMP from uridine
Step 1 of 1: uridine/cytidine kinase (EC 2.7.1.48). Genes: udk (HMPREF0636_0211, Z4WSB6)
  uridine + ATP = UMP + ADP + H(+) [RHEA:16825]
  cytidine + ATP = CMP + ADP + H(+) [RHEA:24674]
